Target: Tmprss3
Organism: Mus musculus (translated from human by orthology)
Identifier: Q8K1T0
Protein name: Transmembrane protease serine 3

Regulation collected from pathway and interaction resources:
Signalling regulators without a cited paper, each acts on Tmprss3: Trim24 [PhosphoPoint]
Binding partners, no direction known: Eef1a1 [HPRD, SPIKE; PMID 16169070]; Rxra [HPRD, SPIKE; PMID 16169070]